Micromonospora robiginosa 28ISP2-46
===================================

Carbohydrate-active enzymes of this genome, by CAZy family (locus or protein name [GenBank protein]).
Taxonomy ID: 2749844
Lineage: cellular organisms; Bacteria; Bacillati; Actinomycetota; Actinomycetes; Micromonosporales; Micromonosporaceae; Micromonospora
Glycoside Hydrolases (GH) in 148 proteins; GlycosylTransferases (GT) in 81 proteins; Polysaccharide Lyases (PL) in 11 proteins; Carbohydrate Esterases (CE) in 22 proteins; Auxiliary Activitys (AA) in 3 proteins; Carbohydrate-Binding Modules (CBM) in 129 proteins

GH1
  H1D33_20835 [QLQ35789.1]
  H1D33_29110 [QLQ37230.1]
  H1D33_04350 [QLQ38122.1]
  H1D33_26445 [QLQ36751.1]
  H1D33_15160 [QLQ40041.1]
GH2
  H1D33_13235 [QLQ39701.1]
GH2+CBM42
  H1D33_25875 [QLQ36656.1]
GH3
  H1D33_23705 [QLQ36301.1]
  H1D33_21070 [QLQ35832.1]
  H1D33_29175 [QLQ37243.1]
  H1D33_17205 [QLQ40392.1]
  H1D33_12990 [QLQ39655.1]
GH3+CBM2
  H1D33_26275 [QLQ36725.1]
GH5+CBM2
  H1D33_15910 [QLQ34922.2]
  H1D33_15445 [QLQ40085.2]
  H1D33_14570 [QLQ39937.1]
GH5+CBM23
  H1D33_05990 [QLQ38406.1]
GH9+CBM3+CBM2
  H1D33_15215 [QLQ40049.1]
GH10
  H1D33_23735 [QLQ36305.1]
GH10+CBM13
  H1D33_08215 [QLQ38803.1]
GH10+CBM13+GH62
  H1D33_15220 [QLQ40050.1]
GH10+CBM2
  H1D33_24260 [QLQ36394.1]
  H1D33_22285 [QLQ36050.1]
GH11+CBM2
  H1D33_24395 [QLQ40502.1]
GH12+CBM2
  H1D33_12445 [QLQ39562.1]
GH13
  H1D33_01405 [QLQ37593.1]
  H1D33_19345 (TreY) [QLQ35527.1]
  H1D33_29305 [QLQ37267.1]
  H1D33_16640 [QLQ35049.1]
  H1D33_10430 [QLQ39199.1]
  H1D33_10455 [QLQ39203.1]
  H1D33_20060 [QLQ40435.1]
  H1D33_00825 [QLQ40164.1]
GH13+CBM20+CBM20
  H1D33_24365 [QLQ36413.1]
GH13+CBM41+CBM41+CBM48+GH13
  H1D33_26860 (PulA) [QLQ36826.1]
GH15
  H1D33_29015 [QLQ37215.1]
  H1D33_00480 (OtsB) [QLQ37432.1]
  H1D33_17030 [QLQ35122.1]
GH16+CBM13
  H1D33_22400 [QLQ36070.1]
GH16+CBM6
  H1D33_01420 [QLQ37596.1]
GH18
  H1D33_11765 [QLQ39438.1]
  H1D33_20820 (fragment) [WMF04525.1]
GH18+CBM13
  H1D33_16305 [QLQ34989.1]
GH20
  H1D33_29765 [QLQ37349.1]
GH23+GH19
  H1D33_24475 [QLQ36433.1]
GH25
  H1D33_23470 [QLQ36257.1]
  H1D33_10820 [QLQ39268.1]
GH26
  H1D33_23690 [QLQ36299.1]
  H1D33_06310 [QLQ38459.1]
GH26+CBM59
  H1D33_11985 [QLQ39481.1]
GH27+CBM13
  H1D33_24235 [QLQ36389.1]
GH29+CBM13
  H1D33_24335 [QLQ36408.1]
GH30+CBM13
  H1D33_20830 [QLQ35788.2]
GH30+CBM2
  H1D33_20130 [QLQ35670.1]
GH31
  H1D33_21080 [QLQ35834.1]
GH36
  H1D33_15465 [QLQ40089.1]
GH38
  H1D33_18455 [QLQ35371.1]
GH39
  H1D33_24795 [QLQ40511.2]
GH39+CBM13
  H1D33_15990 [QLQ34935.1]
GH42
  H1D33_21085 [QLQ35835.1]
  H1D33_15485 [QLQ40093.1]
GH43
  H1D33_22760 [QLQ36134.1]
  H1D33_04020 [QLQ38066.1]
GH43+CBM13
  H1D33_01465 [QLQ37602.1]
GH43+CBM35
  H1D33_25480 [QLQ36587.1]
GH43+CBM42
  H1D33_18605 [QLQ35399.1]
GH43+CBM6+CBM2
  H1D33_16000 [QLQ34937.2]
GH44+CBM2
  H1D33_06045 [QLQ38416.1]
GH51
  H1D33_04000 [QLQ38062.1]
GH51+CBM2
  H1D33_20190 [QLQ35679.1]
GH54+CBM13
  H1D33_24180 [QLQ36378.1]
GH55
  H1D33_09875 [QLQ39100.1]
GH59+CBM13
  H1D33_12955 [QLQ40325.1]
GH63
  H1D33_15985 [QLQ34934.1]
  H1D33_18940 [QLQ40416.2]
GH64
  H1D33_30210 (fragment) [WMF04545.1]
  H1D33_30205 (fragment) [WMF04544.1]
GH65
  H1D33_09475 [QLQ39031.1]
GH67
  H1D33_24805 [QLQ36484.1]
GH74+CBM2
  H1D33_29235 [QLQ37254.2]
GH81
  H1D33_22300 [WMF04512.1]
GH87
  H1D33_20035 [QLQ35653.1]
GH87+CBM32+CBM32
  H1D33_20065 [QLQ35658.1]
GH95+CBM2
  H1D33_18615 [QLQ35401.2]
GH99
  H1D33_11835 [QLQ39452.1]
GH114
  H1D33_13605 [QLQ39770.1]
GH130
  H1D33_08260 [QLQ38810.1]
GH133
  H1D33_26550 [QLQ36770.1]
GH141+CBM13
  H1D33_15975 [QLQ40376.1]
GH146+CBMnc+CBMnc
  H1D33_24185 [QLQ36379.1]
GH176
  H1D33_04455 [QLQ38143.1]
  H1D33_16385 [QLQ35005.1]
  H1D33_00655 [QLQ37460.1]
  H1D33_24825 [QLQ40512.1]
  H1D33_14270 [QLQ39881.2]
GH184
  H1D33_05390 [QLQ38309.1]
  H1D33_19250 [QLQ35512.2]
  H1D33_16900 [QLQ35097.2]
  H1D33_11885 [QLQ39462.1]
  H1D33_16490 [QLQ35022.1]
  H1D33_01150 [QLQ37547.1]
  H1D33_14195 [QLQ39869.1]
  H1D33_15340 [QLQ40066.1]
  H1D33_04265 [QLQ38106.1]
  H1D33_19635 [QLQ35580.1]
  H1D33_21860 [QLQ35972.1]
  H1D33_21865 [QLQ35973.1]
  H1D33_29830 [WMF04428.1]
GH195+CBM32
  H1D33_16310 [QLQ34990.1]
GHnc
  H1D33_27305 [QLQ36907.1]
  H1D33_16375 [QLQ35003.1]
  H1D33_06250 [QLQ38447.2]
  H1D33_04060 [QLQ40200.1]
  H1D33_16130 [QLQ40379.2]
  H1D33_11815 [QLQ39448.1]
  H1D33_26545 [WMF04481.1]
GHnc+CBM13
  H1D33_24540 [QLQ36443.1]
  H1D33_24525 [QLQ36442.1]
GHnc+CBM50
  H1D33_22345 [QLQ36061.1]
GT1
  H1D33_26155 [QLQ36704.1]
  H1D33_20415 [QLQ35717.1]
  H1D33_24660 [QLQ36464.1]
  H1D33_24580 [QLQ36451.1]
  H1D33_25625 [QLQ36613.1]
  H1D33_06265 (fragment) [QLQ38450.1]
  H1D33_06270 (fragment) [QLQ38451.1]
GT2
  H1D33_22455 [QLQ36077.1]
  H1D33_19965 [QLQ35641.1]
  H1D33_16570 [QLQ35036.1]
  H1D33_28155 [QLQ37057.1]
  H1D33_15930 [QLQ34924.1]
  H1D33_17125 [QLQ35141.1]
  H1D33_26010 [QLQ36680.1]
  H1D33_24685 [QLQ36467.1]
  H1D33_21000 [QLQ35819.1]
  H1D33_19300 [QLQ35519.1]
  H1D33_23695 [QLQ36300.1]
  H1D33_06185 [QLQ38434.1]
  H1D33_19170 [QLQ40423.2]
  H1D33_11820 [QLQ39449.1]
  H1D33_12595 [QLQ39590.1]
  H1D33_15280 [QLQ40060.1]
  H1D33_09430 [QLQ39022.1]
  H1D33_06255 [QLQ38448.1]
  H1D33_12585 [QLQ39588.1]
  H1D33_23860 [WMF04503.1]
GT4
  H1D33_17145 [QLQ35145.1]
  H1D33_19430 [QLQ35543.1]
  H1D33_17340 [QLQ35178.1]
  H1D33_18110 [QLQ35313.1]
  H1D33_26555 [QLQ36771.1]
  H1D33_16715 [QLQ35062.1]
  H1D33_23645 [QLQ36290.1]
  H1D33_04310 (MshA) [QLQ38114.1]
  H1D33_28360 [QLQ37094.1]
  H1D33_27560 [QLQ36951.1]
  H1D33_19335 [QLQ35526.1]
  H1D33_01795 [QLQ37659.1]
  H1D33_22630 [QLQ36110.1]
  H1D33_16540 [QLQ35032.1]
  H1D33_01550 [QLQ37615.1]
  H1D33_12580 [QLQ39587.1]
  H1D33_18720 [QLQ40415.2]
  H1D33_12600 [QLQ39591.1]
  H1D33_06355 [QLQ38468.1]
  H1D33_16650 (GlgA) [QLQ40387.2]
  H1D33_11350 [QLQ39364.1]
  H1D33_16545 [QLQ40385.2]
  H1D33_16565 [QLQ40386.1]
  H1D33_16695 [WMF04553.1]
GT4+GTnc
  H1D33_16535 (fragment) [QLQ35031.1]
GT8
  H1D33_27545 [QLQ36948.1]
  H1D33_20465 [QLQ35726.1]
GT9
  H1D33_17165 [QLQ35149.1]
  H1D33_17135 [QLQ35143.2]
  H1D33_09145 [QLQ40273.1]
GT20
  H1D33_00475 [QLQ37431.1]
  H1D33_28290 [QLQ37080.1]
GT26
  H1D33_07250 [QLQ38631.1]
GT28
  H1D33_22605 [QLQ36105.1]
  H1D33_27965 (MurG) [QLQ37023.1]
GT39
  H1D33_10275 [QLQ39171.1]
GT51
  H1D33_26720 [QLQ36800.1]
  H1D33_22330 [QLQ36058.1]
  H1D33_01225 [QLQ37562.1]
  H1D33_00500 [QLQ37436.1]
  H1D33_06770 [QLQ38545.1]
  H1D33_05665 [QLQ38360.1]
GT81
  H1D33_19435 [QLQ35544.1]
GT87
  H1D33_12715 [QLQ39608.1]
  H1D33_06670 [QLQ38525.1]
  H1D33_14300 [QLQ39887.1]
GT119
  H1D33_27970 [QLQ40577.1]
  H1D33_07280 [QLQ38635.1]
GTnc
  H1D33_16685 [QLQ35057.1]
  H1D33_15875 [QLQ34916.2]
  H1D33_17140 [QLQ35144.1]
  H1D33_16550 [QLQ35033.2]
  H1D33_09150 [QLQ38969.1]
PL1
  H1D33_20135 [QLQ35671.1]
  H1D33_23340 [QLQ36233.1]
PL1+CBM2
  H1D33_30100 [WMF04485.1]
PL3
  H1D33_08495 [QLQ38852.1]
PL9
  H1D33_25145 [QLQ36538.2]
  H1D33_06080 [WMF04614.1]
CE1
  H1D33_28620 [QLQ37143.1]
CE1+CBM2
  H1D33_24255 [QLQ36393.1]
  H1D33_24425 [QLQ36424.1]
CE3+CBM13
  H1D33_15995 [QLQ34936.1]
CE3+CBM2
  H1D33_13385 [QLQ39729.1]
  H1D33_20560 [QLQ40443.1]
CE4
  H1D33_04490 [QLQ38150.1]
  H1D33_22600 [QLQ36104.1]
  H1D33_01280 [QLQ37571.1]
  H1D33_07995 [QLQ38760.1]
CE4+CBM2
  H1D33_12775 [QLQ39618.1]
CE7
  H1D33_22585 [QLQ36102.1]
  H1D33_24775 [QLQ36480.1]
CE9
  H1D33_04820 (NagA) [QLQ38207.1]
CE14
  H1D33_02090 (MshB) [QLQ37713.1]
  H1D33_18625 [QLQ35403.1]
  H1D33_11260 (McA) [QLQ39349.1]
CEnc+CBM13
  H1D33_12950 [QLQ39649.1]
CEnc+CBM2
  H1D33_18610 [QLQ35400.1]
  H1D33_15955 [QLQ34929.1]
AA10
  H1D33_11810 [QLQ39447.1]
AA10+CBM2
  H1D33_26835 [QLQ36821.2]
  H1D33_14960 [QLQ40003.1]
CBM2
  H1D33_18470 [QLQ35373.1]
  H1D33_26350 [QLQ36737.1]
  H1D33_01460 [QLQ37601.1]
  H1D33_26270 [QLQ36724.1]
  H1D33_03900 [QLQ38047.1]
  H1D33_12395 [QLQ39552.1]
  H1D33_26285 [QLQ40549.1]
  H1D33_00005 (fragment) [QLQ40598.2]
CBM2+CBM32+GH26
  H1D33_05830 [QLQ38383.1]
CBM2+CE2
  H1D33_12770 [QLQ39617.1]
CBM2+GH18
  H1D33_28220 [QLQ37068.1]
  H1D33_25800 [QLQ36643.1]
CBM2+GH48
  H1D33_26440 [QLQ40554.1]
CBM2+GH5+CBM46
  H1D33_24850 [QLQ36491.1]
CBM2+GH54
  H1D33_24305 [QLQ36402.1]
  H1D33_24300 [WMF04498.1]
CBM2+GH6
  H1D33_00940 [QLQ37511.1]
CBM2+GH62
  H1D33_20140 [QLQ35672.1]
CBM2+PL1
  H1D33_26345 [QLQ36736.1]
CBM2+PL11
  H1D33_27490 [QLQ36939.1]
CBM2+PL9
  H1D33_24075 [QLQ36362.1]
CBM4+GH9+CBM2
  H1D33_16980 [QLQ35112.1]
CBM5+GH18
  H1D33_25810 [QLQ36644.2]
  H1D33_25805 [QLQ40541.2]
CBM6
  H1D33_26360 (fragment) [QLQ36739.1]
CBM6+CBM13
  H1D33_29570 [QLQ37315.1]
  H1D33_29575 [QLQ37316.1]
CBM6+CBM57
  H1D33_26365 [QLQ36740.1]
  H1D33_30095 [WMF04484.1]
CBM12
  H1D33_30180 [WMF04524.1]
CBM13
  H1D33_25880 [QLQ36657.1]
  H1D33_23730 [QLQ36304.1]
  H1D33_24360 [QLQ36412.1]
  H1D33_11905 [QLQ39465.1]
CBM13+CE8
  H1D33_25155 [QLQ36540.1]
CBM13+GH128
  H1D33_26215 [QLQ36715.1]
CBM13+GH43+CBM91
  H1D33_24195 [QLQ36381.1]
CBM13+GH54
  H1D33_16005 [QLQ34938.1]
CBM13+GH62
  H1D33_06040 [QLQ38415.1]
CBM13+PL1
  H1D33_25150 [QLQ36539.1]
CBM25+CBM25+GH13
  H1D33_28725 [QLQ37162.1]
CBM32
  H1D33_22145 [QLQ36025.1]
CBM32+CBM32+CBM32+GH16
  H1D33_25485 [QLQ36588.1]
CBM32+CBM32+CBM32+GH87
  H1D33_20070 [QLQ35659.1]
CBM32+CBM32+GH3
  H1D33_25790 [QLQ36641.1]
CBM32+CBM32+GH55
  H1D33_19960 [QLQ35640.1]
CBM32+CBM32+GH87
  H1D33_25470 [QLQ36585.1]
CBM32+GH64
  H1D33_25795 [QLQ36642.1]
CBM35
  H1D33_26340 [QLQ36735.1]
CBM35+PL9
  H1D33_13270 [QLQ39707.1]
CBM48+GH13
  H1D33_16635 (GlgB) [QLQ35048.1]
  H1D33_19350 (TreZ) [QLQ35528.1]
  H1D33_23185 [QLQ36206.1]
  H1D33_19340 (GlgX) [QLQ40426.1]
CBM50
  H1D33_08060 [QLQ38772.1]
  H1D33_30130 [WMF04496.1]
CBM63
  H1D33_12635 [QLQ40319.2]
CBM92+CBM92
  H1D33_06815 [QLQ38554.1]
  H1D33_07800 (fragment) [QLQ38728.1]
CBMnc
  H1D33_26290 [QLQ36727.1]
  H1D33_14900 [QLQ39991.1]
  H1D33_11840 [QLQ39453.1]
  H1D33_14975 [QLQ40006.1]
  H1D33_08485 [QLQ38851.1]
CBMnc+CBMnc
  H1D33_06315 [QLQ38460.1]